Lj1g3v1911720 targets (part 2 of 2)
Lotus japonicus, PlantRegMap

Method: promoter motif matches that lie in conserved elements or pass the FunTFBS conservation filter

Targets with a motif in a conserved element, continued:
Lj0g3v0113959, Lj0g3v0113989, Lj0g3v0114249, Lj0g3v0114619, Lj0g3v0114999, Lj0g3v0118199, Lj0g3v0119049, Lj0g3v0119259, Lj0g3v0120919, Lj0g3v0122249, Lj0g3v0123969, Lj0g3v0124129, Lj0g3v0124719, Lj0g3v0125159, Lj0g3v0125999, Lj0g3v0127129, Lj0g3v0127649, Lj0g3v0129939, Lj0g3v0129989, Lj0g3v0130519, Lj0g3v0132549, Lj0g3v0134029, Lj0g3v0134669, Lj0g3v0135269, Lj0g3v0138569,
Lj0g3v0139149, Lj0g3v0139209, Lj0g3v0139469, Lj0g3v0140019, Lj0g3v0140389, Lj0g3v0141009, Lj0g3v0141289, Lj0g3v0143429, Lj0g3v0144199, Lj0g3v0146329, Lj0g3v0146389, Lj0g3v0146719, Lj0g3v0146969, Lj0g3v0150559, Lj0g3v0150869, Lj0g3v0151119, Lj0g3v0153709, Lj0g3v0154439, Lj0g3v0154969, Lj0g3v0156439, Lj0g3v0158279, Lj0g3v0158289, Lj0g3v0159369, Lj0g3v0164139, Lj0g3v0164159,
Lj0g3v0164689, Lj0g3v0166369, Lj0g3v0167179, Lj0g3v0167389, Lj0g3v0167579, Lj0g3v0169149, Lj0g3v0170179, Lj0g3v0172209, Lj0g3v0172599, Lj0g3v0173589, Lj0g3v0174679, Lj0g3v0177249, Lj0g3v0177449, Lj0g3v0178819, Lj0g3v0180569, Lj0g3v0185229, Lj0g3v0186669, Lj0g3v0188129, Lj0g3v0188689, Lj0g3v0189289, Lj0g3v0189369, Lj0g3v0189379, Lj0g3v0189389, Lj0g3v0189399, Lj0g3v0189679,
Lj0g3v0190249, Lj0g3v0190269, Lj0g3v0190289, Lj0g3v0190409, Lj0g3v0192159, Lj0g3v0192269, Lj0g3v0193159, Lj0g3v0193299, Lj0g3v0193569, Lj0g3v0194799, Lj0g3v0195529, Lj0g3v0196419, Lj0g3v0198949, Lj0g3v0201099, Lj0g3v0203209, Lj0g3v0205029, Lj0g3v0206599, Lj0g3v0208719, Lj0g3v0208759, Lj0g3v0210229, Lj0g3v0210259, Lj0g3v0210339, Lj0g3v0210889, Lj0g3v0212409, Lj0g3v0212639,
Lj0g3v0212669, Lj0g3v0214419, Lj0g3v0214459, Lj0g3v0214569, Lj0g3v0214579, Lj0g3v0214689, Lj0g3v0217229, Lj0g3v0217499, Lj0g3v0219269, Lj0g3v0223199.2, Lj0g3v0223199.3, Lj0g3v0223519, Lj0g3v0223769, Lj0g3v0224079, Lj0g3v0227039, Lj0g3v0227299, Lj0g3v0227729, Lj0g3v0229899, Lj0g3v0229909, Lj0g3v0229919, Lj0g3v0230239, Lj0g3v0230249, Lj0g3v0231089, Lj0g3v0231159, Lj0g3v0231169,
Lj0g3v0234959, Lj0g3v0236259, Lj0g3v0236749, Lj0g3v0238569, Lj0g3v0239079, Lj0g3v0239769, Lj0g3v0240209, Lj0g3v0240669, Lj0g3v0241109, Lj0g3v0241119, Lj0g3v0241129, Lj0g3v0242819, Lj0g3v0243099, Lj0g3v0243199, Lj0g3v0243899, Lj0g3v0244069, Lj0g3v0244169, Lj0g3v0244719, Lj0g3v0248049, Lj0g3v0249419, Lj0g3v0250149, Lj0g3v0250829, Lj0g3v0251479, Lj0g3v0257269, Lj0g3v0258009,
Lj0g3v0258019, Lj0g3v0263809, Lj0g3v0263979, Lj0g3v0263989, Lj0g3v0264259, Lj0g3v0264559, Lj0g3v0264599, Lj0g3v0264619, Lj0g3v0264669, Lj0g3v0265799, Lj0g3v0265979, Lj0g3v0267869, Lj0g3v0268089.2, Lj0g3v0268089.3, Lj0g3v0268659, Lj0g3v0268679, Lj0g3v0268939, Lj0g3v0269609, Lj0g3v0269849, Lj0g3v0271099, Lj0g3v0271109, Lj0g3v0272789.2, Lj0g3v0273139, Lj0g3v0274109, Lj0g3v0274169,
Lj0g3v0274269, Lj0g3v0276199, Lj0g3v0276499, Lj0g3v0276969, Lj0g3v0276979, Lj0g3v0280879, Lj0g3v0280989, Lj0g3v0281969, Lj0g3v0283469, Lj0g3v0283479, Lj0g3v0285809, Lj0g3v0286619, Lj0g3v0287589, Lj0g3v0288809, Lj0g3v0288829, Lj0g3v0288839, Lj0g3v0289009, Lj0g3v0289259, Lj0g3v0289289, Lj0g3v0289409, Lj0g3v0289419, Lj0g3v0289479, Lj0g3v0289559, Lj0g3v0289789, Lj0g3v0289899,
Lj0g3v0290179, Lj0g3v0290209, Lj0g3v0290309, Lj0g3v0290469, Lj0g3v0290519, Lj0g3v0290609, Lj0g3v0290619, Lj0g3v0290629, Lj0g3v0290699, Lj0g3v0290889, Lj0g3v0290909, Lj0g3v0290919, Lj0g3v0290929, Lj0g3v0291049, Lj0g3v0291279, Lj0g3v0291349, Lj0g3v0291369, Lj0g3v0291379, Lj0g3v0291479, Lj0g3v0291679, Lj0g3v0291899, Lj0g3v0291999, Lj0g3v0292009, Lj0g3v0292029, Lj0g3v0292109,
Lj0g3v0292139, Lj0g3v0292209, Lj0g3v0292689, Lj0g3v0293009, Lj0g3v0293029, Lj0g3v0293179, Lj0g3v0293269, Lj0g3v0293289, Lj0g3v0293369, Lj0g3v0293699, Lj0g3v0293719, Lj0g3v0293939, Lj0g3v0294239, Lj0g3v0294249, Lj0g3v0294459, Lj0g3v0294489, Lj0g3v0294629, Lj0g3v0294639, Lj0g3v0294819, Lj0g3v0294829, Lj0g3v0294899, Lj0g3v0294909, Lj0g3v0294919, Lj0g3v0294939, Lj0g3v0294969,
Lj0g3v0295049, Lj0g3v0295059, Lj0g3v0295429, Lj0g3v0295439, Lj0g3v0295519, Lj0g3v0295569, Lj0g3v0295779, Lj0g3v0295919, Lj0g3v0295989, Lj0g3v0296049, Lj0g3v0296139, Lj0g3v0296199, Lj0g3v0296209, Lj0g3v0296259, Lj0g3v0296299, Lj0g3v0296389, Lj0g3v0296439, Lj0g3v0296549, Lj0g3v0296559, Lj0g3v0296689, Lj0g3v0296869, Lj0g3v0296899, Lj0g3v0296909, Lj0g3v0296959, Lj0g3v0296969,
Lj0g3v0297079, Lj0g3v0297119, Lj0g3v0297359, Lj0g3v0297499, Lj0g3v0297629, Lj0g3v0297649, Lj0g3v0297659, Lj0g3v0297669, Lj0g3v0297899, Lj0g3v0298129, Lj0g3v0298139, Lj0g3v0298169, Lj0g3v0298239, Lj0g3v0298249, Lj0g3v0298359, Lj0g3v0298439, Lj0g3v0298479, Lj0g3v0298509, Lj0g3v0298599, Lj0g3v0298609, Lj0g3v0298709, Lj0g3v0298839, Lj0g3v0298869, Lj0g3v0298919, Lj0g3v0298969,
Lj0g3v0298999, Lj0g3v0299469, Lj0g3v0299479, Lj0g3v0299609, Lj0g3v0299949, Lj0g3v0300169, Lj0g3v0300389, Lj0g3v0300489, Lj0g3v0300499, Lj0g3v0300579, Lj0g3v0300819, Lj0g3v0301029, Lj0g3v0301189, Lj0g3v0301199, Lj0g3v0301209, Lj0g3v0301369, Lj0g3v0301389, Lj0g3v0301489, Lj0g3v0301499, Lj0g3v0301779, Lj0g3v0301919, Lj0g3v0302159, Lj0g3v0302189, Lj0g3v0302339, Lj0g3v0302819,
Lj0g3v0302939, Lj0g3v0303149, Lj0g3v0303309, Lj0g3v0303459, Lj0g3v0303529, Lj0g3v0303629, Lj0g3v0303669, Lj0g3v0303799, Lj0g3v0303909, Lj0g3v0304009, Lj0g3v0304019, Lj0g3v0304079, Lj0g3v0304099, Lj0g3v0304179, Lj0g3v0304189, Lj0g3v0304399, Lj0g3v0304499, Lj0g3v0304529, Lj0g3v0304729, Lj0g3v0304769, Lj0g3v0304809, Lj0g3v0304819, Lj0g3v0304829, Lj0g3v0304839, Lj0g3v0304859,
Lj0g3v0304909, Lj0g3v0304939, Lj0g3v0304989, Lj0g3v0304999, Lj0g3v0305109, Lj0g3v0305169, Lj0g3v0305319, Lj0g3v0305379, Lj0g3v0305509, Lj0g3v0306029, Lj0g3v0306049, Lj0g3v0306059, Lj0g3v0306069, Lj0g3v0306189, Lj0g3v0306429, Lj0g3v0306509, Lj0g3v0306549, Lj0g3v0306649, Lj0g3v0306659, Lj0g3v0306749, Lj0g3v0306759, Lj0g3v0306839, Lj0g3v0306889, Lj0g3v0307059, Lj0g3v0307149,
Lj0g3v0307189, Lj0g3v0307199, Lj0g3v0307209, Lj0g3v0307259, Lj0g3v0307269, Lj0g3v0307319, Lj0g3v0307379, Lj0g3v0307389, Lj0g3v0307579, Lj0g3v0308019, Lj0g3v0308149, Lj0g3v0308239, Lj0g3v0308639, Lj0g3v0308819, Lj0g3v0308949, Lj0g3v0309029, Lj0g3v0309099, Lj0g3v0309179, Lj0g3v0309229, Lj0g3v0309259, Lj0g3v0309269, Lj0g3v0309279, Lj0g3v0309319, Lj0g3v0309329, Lj0g3v0309399,
Lj0g3v0309459, Lj0g3v0309479, Lj0g3v0309719, Lj0g3v0309729, Lj0g3v0309859, Lj0g3v0309869, Lj0g3v0309989, Lj0g3v0310099, Lj0g3v0310219, Lj0g3v0310369, Lj0g3v0310379, Lj0g3v0310389, Lj0g3v0310519, Lj0g3v0310539, Lj0g3v0311019, Lj0g3v0311089, Lj0g3v0311179, Lj0g3v0311229, Lj0g3v0311279, Lj0g3v0311289, Lj0g3v0311429, Lj0g3v0311849, Lj0g3v0311959, Lj0g3v0312019, Lj0g3v0312169,
Lj0g3v0312179, Lj0g3v0312199, Lj0g3v0312289, Lj0g3v0312349, Lj0g3v0312529, Lj0g3v0312699, Lj0g3v0312709, Lj0g3v0312759, Lj0g3v0312789, Lj0g3v0313039, Lj0g3v0313149, Lj0g3v0313159, Lj0g3v0313189, Lj0g3v0313199, Lj0g3v0313279, Lj0g3v0313419, Lj0g3v0313469, Lj0g3v0313559, Lj0g3v0313589, Lj0g3v0313599, Lj0g3v0313629, Lj0g3v0314129, Lj0g3v0314169, Lj0g3v0314219, Lj0g3v0314229,
Lj0g3v0314399, Lj0g3v0314599, Lj0g3v0314659, Lj0g3v0314709, Lj0g3v0314719, Lj0g3v0314949, Lj0g3v0315159, Lj0g3v0315169, Lj0g3v0315259, Lj0g3v0315269, Lj0g3v0315279, Lj0g3v0315469, Lj0g3v0315489, Lj0g3v0315509, Lj0g3v0315829, Lj0g3v0315989, Lj0g3v0316139, Lj0g3v0316179, Lj0g3v0316289, Lj0g3v0316499, Lj0g3v0316509, Lj0g3v0316559, Lj0g3v0316659, Lj0g3v0316669, Lj0g3v0316779,
Lj0g3v0316789, Lj0g3v0316799, Lj0g3v0316869, Lj0g3v0316999, Lj0g3v0317239, Lj0g3v0317329, Lj0g3v0317349, Lj0g3v0317409, Lj0g3v0317469, Lj0g3v0317589, Lj0g3v0317609, Lj0g3v0317719, Lj0g3v0317759, Lj0g3v0317959, Lj0g3v0318059, Lj0g3v0318069, Lj0g3v0318219, Lj0g3v0318329, Lj0g3v0318459, Lj0g3v0318469, Lj0g3v0318559, Lj0g3v0318599, Lj0g3v0318629, Lj0g3v0318839, Lj0g3v0318939,
Lj0g3v0318949, Lj0g3v0319049, Lj0g3v0319089, Lj0g3v0319389, Lj0g3v0319439, Lj0g3v0319489, Lj0g3v0319539, Lj0g3v0319629, Lj0g3v0319669, Lj0g3v0319919, Lj0g3v0320169, Lj0g3v0320299, Lj0g3v0320349, Lj0g3v0320529, Lj0g3v0320679, Lj0g3v0321029, Lj0g3v0321079, Lj0g3v0321089, Lj0g3v0321099, Lj0g3v0321229, Lj0g3v0321309, Lj0g3v0321519, Lj0g3v0321539, Lj0g3v0321779, Lj0g3v0321799,
Lj0g3v0321899, Lj0g3v0321949, Lj0g3v0321969, Lj0g3v0322009, Lj0g3v0322149, Lj0g3v0322159, Lj0g3v0322169, Lj0g3v0322179, Lj0g3v0322289, Lj0g3v0322359, Lj0g3v0322499, Lj0g3v0322509, Lj0g3v0322719, Lj0g3v0322729, Lj0g3v0322829, Lj0g3v0322839, Lj0g3v0322849, Lj0g3v0323059, Lj0g3v0323089, Lj0g3v0323129, Lj0g3v0323209, Lj0g3v0323339, Lj0g3v0323349, Lj0g3v0323399, Lj0g3v0323509,
Lj0g3v0323579, Lj0g3v0323949, Lj0g3v0323989, Lj0g3v0324119, Lj0g3v0324129, Lj0g3v0324159, Lj0g3v0324179, Lj0g3v0324229, Lj0g3v0324239, Lj0g3v0324249, Lj0g3v0324419, Lj0g3v0324479, Lj0g3v0324689, Lj0g3v0324769, Lj0g3v0324829, Lj0g3v0324839, Lj0g3v0324859, Lj0g3v0324869, Lj0g3v0324909, Lj0g3v0324919, Lj0g3v0324929, Lj0g3v0324989, Lj0g3v0325019, Lj0g3v0325139, Lj0g3v0325149,
Lj0g3v0325169, Lj0g3v0325189, Lj0g3v0325199, Lj0g3v0325369, Lj0g3v0325429, Lj0g3v0325619, Lj0g3v0325669, Lj0g3v0325849, Lj0g3v0326029, Lj0g3v0326099, Lj0g3v0326149, Lj0g3v0326359, Lj0g3v0326489, Lj0g3v0326559, Lj0g3v0326639, Lj0g3v0326699, Lj0g3v0326729, Lj0g3v0326739, Lj0g3v0326759, Lj0g3v0326769, Lj0g3v0326779, Lj0g3v0326849, Lj0g3v0326959, Lj0g3v0327099, Lj0g3v0327189,
Lj0g3v0327319, Lj0g3v0327469, Lj0g3v0327529, Lj0g3v0327579, Lj0g3v0327899, Lj0g3v0327909, Lj0g3v0328139, Lj0g3v0328189, Lj0g3v0328209, Lj0g3v0328389, Lj0g3v0328429, Lj0g3v0328479, Lj0g3v0328549, Lj0g3v0328579, Lj0g3v0328679, Lj0g3v0328839, Lj0g3v0328849, Lj0g3v0328949, Lj0g3v0328999, Lj0g3v0329109, Lj0g3v0329139, Lj0g3v0329199, Lj0g3v0329209, Lj0g3v0329219, Lj0g3v0329279,
Lj0g3v0329489, Lj0g3v0329519, Lj0g3v0329639, Lj0g3v0329779, Lj0g3v0329789, Lj0g3v0329899, Lj0g3v0330129, Lj0g3v0330159, Lj0g3v0330179, Lj0g3v0330189, Lj0g3v0330199, Lj0g3v0330219, Lj0g3v0330229, Lj0g3v0330269, Lj0g3v0330309, Lj0g3v0330359, Lj0g3v0330409, Lj0g3v0330419, Lj0g3v0330459, Lj0g3v0330649, Lj0g3v0330699, Lj0g3v0330799, Lj0g3v0330939, Lj0g3v0330979, Lj0g3v0330989,
Lj0g3v0331059, Lj0g3v0331199, Lj0g3v0331389, Lj0g3v0331499, Lj0g3v0331509, Lj0g3v0331549, Lj0g3v0331629, Lj0g3v0331679, Lj0g3v0331709, Lj0g3v0331849, Lj0g3v0331859, Lj0g3v0331929, Lj0g3v0331939, Lj0g3v0331959, Lj0g3v0332029, Lj0g3v0332039, Lj0g3v0332199, Lj0g3v0332629, Lj0g3v0332689, Lj0g3v0332709, Lj0g3v0332739, Lj0g3v0332769, Lj0g3v0332779, Lj0g3v0332809, Lj0g3v0332819,
Lj0g3v0332829, Lj0g3v0332869, Lj0g3v0333019, Lj0g3v0333029, Lj0g3v0333039, Lj0g3v0333049, Lj0g3v0333059, Lj0g3v0333239, Lj0g3v0333349, Lj0g3v0333379, Lj0g3v0333469, Lj0g3v0333489, Lj0g3v0333579, Lj0g3v0333639, Lj0g3v0333649, Lj0g3v0333739, Lj0g3v0333779, Lj0g3v0333869, Lj0g3v0333939, Lj0g3v0333979, Lj0g3v0334319, Lj0g3v0334499, Lj0g3v0334619, Lj0g3v0334629, Lj0g3v0334679,
Lj0g3v0334779, Lj0g3v0334799, Lj0g3v0334809, Lj0g3v0334819, Lj0g3v0335019, Lj0g3v0335049, Lj0g3v0335079, Lj0g3v0335119, Lj0g3v0335179, Lj0g3v0335189, Lj0g3v0335219, Lj0g3v0335359, Lj0g3v0335389, Lj0g3v0335619, Lj0g3v0335629, Lj0g3v0335639, Lj0g3v0335789, Lj0g3v0335809, Lj0g3v0335819, Lj0g3v0335939, Lj0g3v0335949, Lj0g3v0335999, Lj0g3v0336069, Lj0g3v0336249, Lj0g3v0336299,
Lj0g3v0336359, Lj0g3v0336549, Lj0g3v0336559, Lj0g3v0336619, Lj0g3v0336639, Lj0g3v0336729, Lj0g3v0336839, Lj0g3v0336899, Lj0g3v0337029, Lj0g3v0337039, Lj0g3v0337089, Lj0g3v0337099, Lj0g3v0337119, Lj0g3v0337129, Lj0g3v0337139, Lj0g3v0337189, Lj0g3v0337319, Lj0g3v0337379, Lj0g3v0337449, Lj0g3v0337719, Lj0g3v0337749, Lj0g3v0337789, Lj0g3v0337959, Lj0g3v0337999, Lj0g3v0338099,
Lj0g3v0338189, Lj0g3v0338359, Lj0g3v0338569, Lj0g3v0338699, Lj0g3v0338949, Lj0g3v0338959, Lj0g3v0339159, Lj0g3v0339389, Lj0g3v0339509, Lj0g3v0339649, Lj0g3v0339719, Lj0g3v0339769, Lj0g3v0339859, Lj0g3v0339879, Lj0g3v0339889, Lj0g3v0340059, Lj0g3v0340089, Lj0g3v0340179, Lj0g3v0340289, Lj0g3v0340329, Lj0g3v0340369, Lj0g3v0340409, Lj0g3v0340459, Lj0g3v0340489, Lj0g3v0340649,
Lj0g3v0340929, Lj0g3v0341009, Lj0g3v0341049.3, Lj0g3v0341229, Lj0g3v0341239, Lj0g3v0341379, Lj0g3v0341539, Lj0g3v0341589, Lj0g3v0341949, Lj0g3v0341959, Lj0g3v0341979, Lj0g3v0341999, Lj0g3v0342019, Lj0g3v0342039, Lj0g3v0342059, Lj0g3v0342069, Lj0g3v0342489, Lj0g3v0342899, Lj0g3v0342969, Lj0g3v0343059, Lj0g3v0343069, Lj0g3v0343289, Lj0g3v0343389, Lj0g3v0343449, Lj0g3v0343569,
Lj0g3v0343629, Lj0g3v0343669, Lj0g3v0343959, Lj0g3v0343979, Lj0g3v0344039, Lj0g3v0344059, Lj0g3v0344069, Lj0g3v0344259, Lj0g3v0344349, Lj0g3v0344419, Lj0g3v0344569, Lj0g3v0344589, Lj0g3v0344689, Lj0g3v0344859, Lj0g3v0344909, Lj0g3v0345069, Lj0g3v0345169, Lj0g3v0345339.3, Lj0g3v0345389, Lj0g3v0345399, Lj0g3v0345419, Lj0g3v0345499, Lj0g3v0345649, Lj0g3v0345669, Lj0g3v0345799,
Lj0g3v0346139, Lj0g3v0346169, Lj0g3v0346199, Lj0g3v0346239, Lj0g3v0346299, Lj0g3v0346349, Lj0g3v0346369, Lj0g3v0346459, Lj0g3v0346619, Lj0g3v0346629, Lj0g3v0346699, Lj0g3v0346789, Lj0g3v0346919, Lj0g3v0347089, Lj0g3v0347119, Lj0g3v0347129, Lj0g3v0347169, Lj0g3v0347519, Lj0g3v0347659, Lj0g3v0347769, Lj0g3v0347779, Lj0g3v0347889, Lj0g3v0347899, Lj0g3v0347949, Lj0g3v0347959,
Lj0g3v0347989, Lj0g3v0348079, Lj0g3v0348269, Lj0g3v0348309, Lj0g3v0348429, Lj0g3v0348499, Lj0g3v0348509, Lj0g3v0348539, Lj0g3v0348549, Lj0g3v0348619, Lj0g3v0348659, Lj0g3v0348709, Lj0g3v0348879, Lj0g3v0349339, Lj0g3v0349349, Lj0g3v0349419, Lj0g3v0349489, Lj0g3v0349519, Lj0g3v0349639, Lj0g3v0349669, Lj0g3v0349919, Lj0g3v0349949, Lj0g3v0350019, Lj0g3v0350029, Lj0g3v0350049,
Lj0g3v0350339, Lj0g3v0350359, Lj0g3v0350469, Lj0g3v0350639, Lj0g3v0350709, Lj0g3v0350719, Lj0g3v0350769, Lj0g3v0350899, Lj0g3v0350989, Lj0g3v0351089, Lj0g3v0351139, Lj0g3v0351169, Lj0g3v0351249, Lj0g3v0351259, Lj0g3v0351309, Lj0g3v0351529, Lj0g3v0351539, Lj0g3v0351669, Lj0g3v0351709, Lj0g3v0351739, Lj0g3v0351819, Lj0g3v0351979, Lj0g3v0352029, Lj0g3v0352279, Lj0g3v0352609,
Lj0g3v0352719, Lj0g3v0352759, Lj0g3v0352769, Lj0g3v0352859, Lj0g3v0352999, Lj0g3v0353019, Lj0g3v0353189, Lj0g3v0353279, Lj0g3v0353319, Lj0g3v0353499, Lj0g3v0353539, Lj0g3v0353559, Lj0g3v0353569, Lj0g3v0353689, Lj0g3v0353729, Lj0g3v0353879, Lj0g3v0353909, Lj0g3v0353929, Lj0g3v0353969, Lj0g3v0354019, Lj0g3v0354059, Lj0g3v0354099, Lj0g3v0354109, Lj0g3v0354269, Lj0g3v0354559,
Lj0g3v0354589, Lj0g3v0354629, Lj0g3v0354659, Lj0g3v0354779, Lj0g3v0355069, Lj0g3v0355189, Lj0g3v0355369, Lj0g3v0355499, Lj0g3v0355509, Lj0g3v0355559, Lj0g3v0355579, Lj0g3v0355649, Lj0g3v0355659, Lj0g3v0355719, Lj0g3v0355739, Lj0g3v0355819, Lj0g3v0356079, Lj0g3v0356219, Lj0g3v0356309, Lj0g3v0356459, Lj0g3v0356859, Lj0g3v0356869, Lj0g3v0356909, Lj0g3v0356989, Lj0g3v0357209,
Lj0g3v0357369, Lj0g3v0357389, Lj0g3v0357509, Lj0g3v0357699, Lj0g3v0357729, Lj0g3v0357789, Lj0g3v0357809, Lj0g3v0357819, Lj0g3v0357889, Lj0g3v0357919, Lj0g3v0357929, Lj0g3v0357939, Lj0g3v0357949, Lj0g3v0357999, Lj0g3v0358009, Lj0g3v0358149, Lj0g3v0358159, Lj0g3v0358409, Lj0g3v0358539, Lj0g3v0358679, Lj0g3v0358879, Lj0g3v0358889, Lj0g3v0359049, Lj0g3v0359139, Lj0g3v0359229,
Lj0g3v0359239, Lj0g3v0359289, Lj0g3v0359369, Lj0g3v0359379, Lj0g3v0359399, Lj0g3v0359479, Lj0g3v0359499, Lj0g3v0359519, Lj0g3v0359549, Lj0g3v0359719, Lj0g3v0359759, Lj0g3v0359809, Lj0g3v0360009, Lj0g3v0360019, Lj0g3v0360069, Lj0g3v0360089, Lj0g3v0360129, Lj0g3v0360159, Lj0g3v0360179, Lj0g3v0360189, Lj0g3v0360419, Lj0g3v0360579, Lj0g3v0360589, Lj0g3v0360719, Lj0g3v0360819,
Lj0g3v0361039, Lj0g3v0361139, Lj0g3v0361389, Lj0g3v0361599, Lj0g3v0361609, Lj0g3v0361629, Lj0g3v0361639, Lj0g3v0361799, Lj0g3v0361929, Lj0g3v0362059, Lj0g3v0362109, Lj0g3v0362159, Lj0g3v0362249, Lj0g3v0362299, Lj0g3v0362309, Lj0g3v0362449, Lj0g3v0362459, Lj0g3v0362509, Lj0g3v0362849, Lj0g3v0362869, Lj0g3v0362879, Lj0g3v0362909, Lj0g3v0362909.4, Lj0g3v0362909.5, Lj0g3v0362939,
Lj0g3v0362969, Lj0g3v0363059, Lj0g3v0363299, Lj0g3v0363449, Lj0g3v0363499, Lj0g3v0363679, Lj0g3v0363709, Lj0g3v0363819, Lj0g3v0363839, Lj0g3v0363959, Lj0g3v0363999, Lj0g3v0364129, Lj0g3v0364199, Lj0g3v0364229, Lj0g3v0364279, Lj0g3v0364319, Lj0g3v0364339, Lj0g3v0364349, Lj1g3v0016640, Lj1g3v0050940, Lj1g3v0050950, Lj1g3v0050960, Lj1g3v0051030, Lj1g3v0094970, Lj1g3v0094980,
Lj1g3v0095010, Lj1g3v0095020, Lj1g3v0095040, Lj1g3v0095050, Lj1g3v0095070, Lj1g3v0095080, Lj1g3v0095090, Lj1g3v0095100, Lj1g3v0095150, Lj1g3v0096370, Lj1g3v0112700, Lj1g3v0112810, Lj1g3v0128870, Lj1g3v0128920, Lj1g3v0128930, Lj1g3v0128950, Lj1g3v0128970, Lj1g3v0261800, Lj1g3v0261810, Lj1g3v0261820, Lj1g3v0261830, Lj1g3v0261900, Lj1g3v0267440, Lj1g3v0268510, Lj1g3v0268620,
Lj1g3v0270320, Lj1g3v0270330, Lj1g3v0270490, Lj1g3v0295860, Lj1g3v0296920, Lj1g3v0318840, Lj1g3v0330940, Lj1g3v0362060, Lj1g3v0395820, Lj1g3v0395830, Lj1g3v0411500, Lj1g3v0426790, Lj1g3v0438940, Lj1g3v0579490, Lj1g3v0579500, Lj1g3v0579520, Lj1g3v0627420, Lj1g3v0672340, Lj1g3v0705330, Lj1g3v0775750, Lj1g3v0786170, Lj1g3v0808640, Lj1g3v0913110, Lj1g3v1032210, Lj1g3v1079490,
Lj1g3v1090990, Lj1g3v1123970, Lj1g3v1180820, Lj1g3v1183580, Lj1g3v1290370, Lj1g3v1306850, Lj1g3v1330380, Lj1g3v1354730, Lj1g3v1355760, Lj1g3v1385270, Lj1g3v1388160, Lj1g3v1442660, Lj1g3v1442680, Lj1g3v1515830, Lj1g3v1548870, Lj1g3v1585820, Lj1g3v1651330, Lj1g3v1733460, Lj1g3v1785810, Lj1g3v1787420, Lj1g3v1787430, Lj1g3v1787560, Lj1g3v1788410, Lj1g3v1788420, Lj1g3v1798640,
Lj1g3v1816610, Lj1g3v1911760, Lj1g3v1932490, Lj1g3v2052990, Lj1g3v2096250, Lj1g3v2139650, Lj1g3v2139660, Lj1g3v2143310, Lj1g3v2153450, Lj1g3v2156590, Lj1g3v2251620, Lj1g3v2265060, Lj1g3v2373600, Lj1g3v2429780, Lj1g3v2450180, Lj1g3v2482460, Lj1g3v2534820, Lj1g3v2796640, Lj1g3v2809310, Lj1g3v2809420, Lj1g3v2811580, Lj1g3v2823890, Lj1g3v2975970, Lj1g3v2975980, Lj1g3v2979280,
Lj1g3v3021090, Lj1g3v3218120, Lj1g3v3329000, Lj1g3v3329900, Lj1g3v3342750, Lj1g3v3354490, Lj1g3v3386950, Lj1g3v3389010, Lj1g3v3404500, Lj1g3v3404510, Lj1g3v3440170, Lj1g3v3440180, Lj1g3v3443790, Lj1g3v3443950, Lj1g3v3458720, Lj1g3v3552720, Lj1g3v3631690, Lj1g3v3704990, Lj1g3v3705000, Lj1g3v3705020, Lj1g3v3716860, Lj1g3v3716870, Lj1g3v3716890, Lj1g3v3716910, Lj1g3v3768350,
Lj1g3v3833830, Lj1g3v3835410, Lj1g3v3835520, Lj1g3v3870640, Lj1g3v3892430, Lj1g3v3902910, Lj1g3v3902920, Lj1g3v3902930, Lj1g3v3902960, Lj1g3v3932480, Lj1g3v4012970, Lj1g3v4047260, Lj1g3v4048440, Lj1g3v4082100, Lj1g3v4203440, Lj1g3v4239020, Lj1g3v4241100, Lj1g3v4251230, Lj1g3v4404340, Lj1g3v4407580, Lj1g3v4419810, Lj1g3v4419820, Lj1g3v4419970, Lj1g3v4435420, Lj1g3v4446650,
Lj1g3v4515930, Lj1g3v4554560, Lj1g3v4554570, Lj1g3v4565050, Lj1g3v4565060, Lj1g3v4565080, Lj1g3v4578560, Lj1g3v4692910, Lj1g3v4703030, Lj1g3v4714080, Lj1g3v4715180, Lj1g3v4715200, Lj1g3v4742460, Lj1g3v4753020, Lj1g3v4753030, Lj1g3v4753050, Lj1g3v4753060, Lj1g3v4764370, Lj1g3v4790790, Lj1g3v4835130, Lj1g3v4862820, Lj1g3v4864240, Lj1g3v4895930, Lj1g3v4916320, Lj1g3v4916380,
Lj1g3v4918610, Lj1g3v4919830, Lj1g3v4919840, Lj1g3v4955140, Lj1g3v4955150, Lj1g3v4955400, Lj1g3v4959940, Lj1g3v4998460, Lj1g3v5021220, Lj1g3v5034930, Lj1g3v5035060, Lj1g3v5060660, Lj2g3v0062030, Lj2g3v0192050, Lj2g3v0332800, Lj2g3v0344990, Lj2g3v0345060, Lj2g3v0415210, Lj2g3v0415240, Lj2g3v0435600, Lj2g3v0473860, Lj2g3v0483890, Lj2g3v0483900, Lj2g3v0621490, Lj2g3v0632120,
Lj2g3v0636050, Lj2g3v0661380, Lj2g3v0661570, Lj2g3v0677960, Lj2g3v0690100, Lj2g3v0690170, Lj2g3v0690220, Lj2g3v0690230, Lj2g3v0690240, Lj2g3v0690300, Lj2g3v0690310, Lj2g3v0743190, Lj2g3v0776990, Lj2g3v0777000, Lj2g3v0777260, Lj2g3v0795740, Lj2g3v0795750, Lj2g3v0856490, Lj2g3v0856500, Lj2g3v0911630, Lj2g3v1034550, Lj2g3v1057000, Lj2g3v1079470, Lj2g3v1195260, Lj2g3v1195280,
Lj2g3v1195300, Lj2g3v1199900, Lj2g3v1204540, Lj2g3v1242390, Lj2g3v1252550, Lj2g3v1278970, Lj2g3v1365980, Lj2g3v1436860, Lj2g3v1436870, Lj2g3v1437110, Lj2g3v1457600, Lj2g3v1468390, Lj2g3v1485060, Lj2g3v1495080, Lj2g3v1499340, Lj2g3v1509500, Lj2g3v1509510, Lj2g3v1549690, Lj2g3v1550520, Lj2g3v1560850, Lj2g3v1612050, Lj2g3v1612070, Lj2g3v1645520, Lj2g3v1646570, Lj2g3v1646620,
Lj2g3v1695200, Lj2g3v1695210, Lj2g3v1705390, Lj2g3v1768680, Lj2g3v1816230, Lj2g3v1816240, Lj2g3v1863530, Lj2g3v1877700, Lj2g3v1903410, Lj2g3v1929900, Lj2g3v1966140, Lj2g3v1967160, Lj2g3v1985240, Lj2g3v1988750, Lj2g3v1988760, Lj2g3v2001950, Lj2g3v2001960, Lj2g3v2002360, Lj2g3v2002860, Lj2g3v2016220, Lj2g3v2016240, Lj2g3v2017500, Lj2g3v2051160, Lj2g3v2083370, Lj2g3v2087770,
Lj2g3v2088070, Lj2g3v2088420, Lj2g3v2089770, Lj2g3v2124190, Lj2g3v2124910, Lj2g3v2124950, Lj2g3v2124960, Lj2g3v2124980, Lj2g3v2125000, Lj2g3v2135890, Lj2g3v2171700, Lj2g3v2183240, Lj2g3v2276500, Lj2g3v2304820, Lj2g3v2537560, Lj2g3v2612000, Lj2g3v2624090, Lj2g3v2647220, Lj2g3v2647230, Lj2g3v2704420, Lj2g3v2771280, Lj2g3v2904560, Lj2g3v2926410, Lj2g3v2947490, Lj2g3v2971700,
Lj2g3v3007540, Lj2g3v3008590, Lj2g3v3034210, Lj2g3v3071920, Lj2g3v3072930, Lj2g3v3072940, Lj2g3v3106310, Lj2g3v3121030, Lj2g3v3126720, Lj2g3v3209620, Lj2g3v3224240, Lj2g3v3224520, Lj2g3v3260150, Lj2g3v3302440, Lj2g3v3314550, Lj2g3v3314560, Lj2g3v3337350, Lj2g3v3339340, Lj3g3v0017520, Lj3g3v0105890, Lj3g3v0115900, Lj3g3v0211950, Lj3g3v0290400, Lj3g3v0290430, Lj3g3v0307990,
Lj3g3v0312100, Lj3g3v0336720, Lj3g3v0338900, Lj3g3v0338910, Lj3g3v0338920, Lj3g3v0420560, Lj3g3v0420610, Lj3g3v0420630, Lj3g3v0460910, Lj3g3v0460930, Lj3g3v0460950, Lj3g3v0461440, Lj3g3v0549690, Lj3g3v0642440, Lj3g3v0663810, Lj3g3v0718720, Lj3g3v0766040, Lj3g3v0937700, Lj3g3v0938040, Lj3g3v0950900, Lj3g3v0965920, Lj3g3v1011070, Lj3g3v1011080, Lj3g3v1015570, Lj3g3v1059130,
Lj3g3v1063700, Lj3g3v1075010, Lj3g3v1101630, Lj3g3v1113010, Lj3g3v1113090, Lj3g3v1114700, Lj3g3v1238820, Lj3g3v1295710, Lj3g3v1295870, Lj3g3v1338000, Lj3g3v1339080, Lj3g3v1378320, Lj3g3v1382540, Lj3g3v1382550, Lj3g3v1680470, Lj3g3v1729000, Lj3g3v1831980, Lj3g3v1831990, Lj3g3v1866040, Lj3g3v1953400, Lj3g3v1957890, Lj3g3v2027310, Lj3g3v2054320, Lj3g3v2062690, Lj3g3v2173750,
Lj3g3v2173770, Lj3g3v2174810, Lj3g3v2200270, Lj3g3v2225750, Lj3g3v2309700, Lj3g3v2315510, Lj3g3v2315520, Lj3g3v2330890, Lj3g3v2340930, Lj3g3v2341000, Lj3g3v2414040, Lj3g3v2453370, Lj3g3v2484080, Lj3g3v2576830, Lj3g3v2718820, Lj3g3v2722640, Lj3g3v2736240, Lj3g3v2809240, Lj3g3v2809250, Lj3g3v2838450, Lj3g3v2851180, Lj3g3v2888350, Lj3g3v2902980, Lj3g3v2926300, Lj3g3v2959700,
Lj3g3v2988240, Lj3g3v3082290, Lj3g3v3085960, Lj3g3v3235390, Lj3g3v3237860, Lj3g3v3237870, Lj3g3v3241020, Lj3g3v3376200, Lj3g3v3376350, Lj3g3v3527060, Lj3g3v3527240, Lj3g3v3527340, Lj3g3v3541720, Lj3g3v3553980, Lj3g3v3568280, Lj3g3v3639640, Lj3g3v3678800, Lj4g3v0071010, Lj4g3v0071030, Lj4g3v0072250, Lj4g3v0072260, Lj4g3v0072280, Lj4g3v0072300, Lj4g3v0072320, Lj4g3v0072330,
Lj4g3v0109440, Lj4g3v0119850, Lj4g3v0119910, Lj4g3v0134620, Lj4g3v0134630, Lj4g3v0149060, Lj4g3v0153710, Lj4g3v0177480, Lj4g3v0211250, Lj4g3v0213360, Lj4g3v0213390, Lj4g3v0213420, Lj4g3v0213440, Lj4g3v0213450, Lj4g3v0213480, Lj4g3v0213500, Lj4g3v0213510, Lj4g3v0213520, Lj4g3v0217760, Lj4g3v0321560, Lj4g3v0331600, Lj4g3v0385870, Lj4g3v0473080, Lj4g3v0473750, Lj4g3v0473780,
Lj4g3v0473790, Lj4g3v0483990, Lj4g3v0484000, Lj4g3v0484030, Lj4g3v0484040, Lj4g3v0484050, Lj4g3v0484170, Lj4g3v0484200, Lj4g3v0484210, Lj4g3v0573940, Lj4g3v0586770, Lj4g3v0654200, Lj4g3v0654220, Lj4g3v0654240, Lj4g3v0654250, Lj4g3v0654260, Lj4g3v0654380, Lj4g3v0654400, Lj4g3v0654490, Lj4g3v0668090, Lj4g3v0684220, Lj4g3v0686500, Lj4g3v0686510, Lj4g3v0866430, Lj4g3v0867540,
Lj4g3v0867550, Lj4g3v0879150, Lj4g3v0985720, Lj4g3v0987830, Lj4g3v1152990, Lj4g3v1155580, Lj4g3v1273630, Lj4g3v1273640, Lj4g3v1273690, Lj4g3v1287370, Lj4g3v1314950, Lj4g3v1314960, Lj4g3v1329730, Lj4g3v1330430, Lj4g3v1332640, Lj4g3v1332650, Lj4g3v1332660, Lj4g3v1389530, Lj4g3v1440920, Lj4g3v1560470, Lj4g3v1597020, Lj4g3v1597040, Lj4g3v1597070, Lj4g3v1599260, Lj4g3v1599270,
Lj4g3v1614710, Lj4g3v1720810, Lj4g3v1774660, Lj4g3v1845690, Lj4g3v1876850, Lj4g3v1933280, Lj4g3v1933300, Lj4g3v1983220, Lj4g3v1983540, Lj4g3v1987820, Lj4g3v2020470, Lj4g3v2093720, Lj4g3v2094900, Lj4g3v2094910, Lj4g3v2096040, Lj4g3v2107210, Lj4g3v2120330, Lj4g3v2121650, Lj4g3v2139340, Lj4g3v2139350, Lj4g3v2139380, Lj4g3v2139390, Lj4g3v2140040, Lj4g3v2140050, Lj4g3v2140110,
Lj4g3v2140120, Lj4g3v2140270, Lj4g3v2140330, Lj4g3v2192540, Lj4g3v2203580, Lj4g3v2265070, Lj4g3v2265220, Lj4g3v2265230, Lj4g3v2267490, Lj4g3v2295520, Lj4g3v2296000, Lj4g3v2296010, Lj4g3v2337960, Lj4g3v2348000, Lj4g3v2363120, Lj4g3v2376260, Lj4g3v2400980, Lj4g3v2434840, Lj4g3v2575020, Lj4g3v2578240, Lj4g3v2580370, Lj4g3v2604070, Lj4g3v2604790, Lj4g3v2629900, Lj4g3v2655240,
Lj4g3v2691870, Lj4g3v2692070, Lj4g3v2692350, Lj4g3v2692470, Lj4g3v2730320, Lj4g3v2730330, Lj4g3v2820240, Lj4g3v2963400, Lj4g3v3018410, Lj4g3v3061490, Lj4g3v3093830, Lj4g3v3095010, Lj4g3v3099310, Lj4g3v3110660, Lj4g3v3111700, Lj4g3v3113230, Lj4g3v3113520, Lj4g3v3113530, Lj4g3v3114060, Lj4g3v3114290, Lj4g3v3114350, Lj4g3v3114360, Lj4g3v3114410, Lj4g3v3114470, Lj4g3v3114480,
Lj4g3v3114520, Lj4g3v3114590, Lj4g3v3114870, Lj4g3v3115030, Lj4g3v3115040, Lj5g3v0013190, Lj5g3v0089470, Lj5g3v0089490, Lj5g3v0105980, Lj5g3v0106000, Lj5g3v0218100, Lj5g3v0218110, Lj5g3v0255700, Lj5g3v0279060, Lj5g3v0308890, Lj5g3v0308950, Lj5g3v0308960, Lj5g3v0308970, Lj5g3v0308990, Lj5g3v0309000, Lj5g3v0309010, Lj5g3v0309100, Lj5g3v0309120, Lj5g3v0422430, Lj5g3v0444870,
Lj5g3v0471490, Lj5g3v0473560, Lj5g3v0528870, Lj5g3v0540100, Lj5g3v0575460, Lj5g3v0614610, Lj5g3v0614620, Lj5g3v0616350, Lj5g3v0642690, Lj5g3v0642700, Lj5g3v0642730, Lj5g3v0642740, Lj5g3v0642840, Lj5g3v0724690, Lj5g3v0724700, Lj5g3v0769570, Lj5g3v0845600, Lj5g3v0845680, Lj5g3v0855750, Lj5g3v0855760, Lj5g3v0855780, Lj5g3v0855790, Lj5g3v0942000, Lj5g3v0998690, Lj5g3v1014520,
Lj5g3v1014570, Lj5g3v1014700, Lj5g3v1014910, Lj5g3v1170980, Lj5g3v1207920, Lj5g3v1207940, Lj5g3v1275060, Lj5g3v1275070, Lj5g3v1330840, Lj5g3v1353020, Lj5g3v1402640, Lj5g3v1453360, Lj5g3v1530070, Lj5g3v1598310, Lj5g3v1602280, Lj5g3v1605680, Lj5g3v1631040, Lj5g3v1699040, Lj5g3v1699150, Lj5g3v1699160, Lj5g3v1699200, Lj5g3v1699300, Lj5g3v1699410, Lj5g3v1701500, Lj5g3v1811770,
Lj5g3v1850250, Lj5g3v1851680, Lj5g3v1864520, Lj5g3v1872980, Lj5g3v1976460, Lj5g3v2013810, Lj5g3v2027130, Lj5g3v2027250, Lj5g3v2029560, Lj5g3v2045470, Lj5g3v2060740, Lj5g3v2166270, Lj5g3v2179810, Lj5g3v2179820, Lj5g3v2183640, Lj5g3v2215060, Lj5g3v2245950, Lj5g3v2246110, Lj5g3v2259680, Lj5g3v2259690, Lj5g3v2288970, Lj5g3v2292630, Lj6g3v0144970, Lj6g3v0484060, Lj6g3v0597010,
Lj6g3v0635320, Lj6g3v0753130, Lj6g3v0753150, Lj6g3v0753160, Lj6g3v0758870, Lj6g3v0758880, Lj6g3v0919900, Lj6g3v0920210, Lj6g3v0933470, Lj6g3v1008050, Lj6g3v1088790, Lj6g3v1088810, Lj6g3v1093470, Lj6g3v1094840, Lj6g3v1126350, Lj6g3v1239590, Lj6g3v1270790, Lj6g3v1302920, Lj6g3v1302980, Lj6g3v1318460, Lj6g3v1318490, Lj6g3v1318500, Lj6g3v1329780, Lj6g3v1333030, Lj6g3v1333040,
Lj6g3v1415830, Lj6g3v1491470, Lj6g3v1525980, Lj6g3v1525990, Lj6g3v1618240, Lj6g3v1692960, Lj6g3v1692980, Lj6g3v1693300, Lj6g3v1693310, Lj6g3v1693330, Lj6g3v1693350, Lj6g3v1693370, Lj6g3v1693380, Lj6g3v1709510, Lj6g3v1786740, Lj6g3v1824240, Lj6g3v1826370, Lj6g3v1879920, Lj6g3v1880130, Lj6g3v1887730, Lj6g3v1900250, Lj6g3v1904540, Lj6g3v1915630, Lj6g3v1915640, Lj6g3v1915650,
Lj6g3v1915770, Lj6g3v1934010, Lj6g3v1955280, Lj6g3v1984640, Lj6g3v2006100, Lj6g3v2006690, Lj6g3v2017430, Lj6g3v2017630, Lj6g3v2017640, Lj6g3v2156520, Lj6g3v2156530, Lj6g3v2156560, Lj6g3v2192070, Lj6g3v2244450, Lj6g3v2274660, Lj6g3v2274780, Lj6g3v2274820, Lj6g3v2275240, Ljchlorog3v0012970, Ljchlorog3v0013020, Ljchlorog3v0013030, Ljchlorog3v0013070, Ljchlorog3v0013090, Ljchlorog3v0013580, Ljchlorog3v0013620,
Ljchlorog3v0013630, Ljmitog3v0000740, Ljmitog3v0000750
